A KEGG organism pathway
Organism: Providencia huaxiensis (Prokaryotes > Bacteria > Enterobacteria > Providencia)
Genes are placed on KEGG's reference pathway by orthology. The organism may not use every step.

Genes
CYG50_11320: amino acid racemase [K01779; EC 5.1.1.13]

Name of this pathway: Nonribosomal peptide structures - Providencia huaxiensis
KEGG pathway prq01054
Class: Metabolism > Metabolism of terpenoids and polyketides
